Siroheme biosynthesis in Coniochaeta ligniaria NRRL 30616

Class: Porphyrin-containing compound metabolism. Proteins placed by automatic annotation (unreviewed entries).

Sub-pathway: sirohydrochlorin from precorrin-2
Step 1 of 1: precorrin-2 dehydrogenase (EC 1.3.1.76). Genes: CONLIGDRAFT_265947 (A0A1J7IYD7)
  precorrin-2 + NAD(+) = sirohydrochlorin + NADH + 2 H(+) [RHEA:15613]
